Pathway: Arginine and proline metabolism - Corynebacterium jeikeium
KEGG pathway cjk00330
Organism: Corynebacterium jeikeium (Prokaryotes > Bacteria > Actinomycetota > Corynebacterium)
Derived from the reference map by orthology, which does not show that the pathway is active here.
Class: Metabolism > Amino acid metabolism

[Proline biosynthesis, glutamate => proline (module M00015, complete in this genome)]
(1) L-Glutamate => L-Glutamyl 5-phosphate. ATP + L-Glutamate <=> ADP + L-Glutamyl 5-phosphate (R00239, EC 2.7.2.11). Catalysed by glutamate 5-kinase: proB (jk0563).
(2) L-Glutamyl 5-phosphate => L-Glutamate 5-semialdehyde. L-Glutamate 5-semialdehyde + Orthophosphate + NADP+ <=> L-Glutamyl 5-phosphate + NADPH + H+ (R03313, EC 1.2.1.41). Catalysed by glutamate-5-semialdehyde dehydrogenase: proA (jk0565).
(3) L-Glutamate 5-semialdehyde <=> (S)-1-Pyrroline-5-carboxylate. L-Glutamate 5-semialdehyde <=> (S)-1-Pyrroline-5-carboxylate + H2O (R03314). Non-enzymatic.
(4) (S)-1-Pyrroline-5-carboxylate <=> L-Proline. L-Proline + NADP+ <=> (S)-1-Pyrroline-5-carboxylate + NADPH + H+ (R01251, EC 1.5.1.2). Catalysed by pyrroline-5-carboxylate reductase: proC (jk1906).

[Proline degradation, proline => glutamate (module M00970, complete in this genome)]
(1) L-Proline => (S)-1-Pyrroline-5-carboxylate. L-Proline + Quinone <=> (S)-1-Pyrroline-5-carboxylate + Hydroquinone (R01253, EC 1.5.5.2). Catalysed by RHH-type transcriptional regulator, proline utilization regulon repressor / proline dehydrogenase / delta 1-pyrroline-5-carboxylate dehydrogenase: putA (jk0454).
(2) (S)-1-Pyrroline-5-carboxylate <=> L-Glutamate 5-semialdehyde. L-Glutamate 5-semialdehyde <=> (S)-1-Pyrroline-5-carboxylate + H2O (R03314). Non-enzymatic.
(3) L-Glutamate 5-semialdehyde => L-Glutamate. L-Glutamate 5-semialdehyde + NADP+ + H2O <=> L-Glutamate + NADPH + H+ (R13148, EC 1.2.1.88). Catalysed by RHH-type transcriptional regulator, proline utilization regulon repressor / proline dehydrogenase / delta 1-pyrroline-5-carboxylate dehydrogenase: putA.

[Further reactions]
  (S)-1-Pyrroline-5-carboxylate <=> L-Proline. L-Proline + NAD+ <=> (S)-1-Pyrroline-5-carboxylate + NADH + H+ (R01248, EC 1.5.1.2). Catalysed by pyrroline-5-carboxylate reductase: proC.
  4-Guanidinobutanamide => 4-Guanidinobutanoate. 4-Guanidinobutanamide + H2O <=> 4-Guanidinobutanoate + Ammonia (R03180, EC 3.5.1.4). Catalysed by amidase: jk0917, jk0118.
  L-Glutamate 5-semialdehyde => L-Glutamate. L-Glutamate 5-semialdehyde + NAD+ + H2O <=> L-Glutamate + NADH + H+ (R00245, EC 1.2.1.88). Catalysed by RHH-type transcriptional regulator, proline utilization regulon repressor / proline dehydrogenase / delta 1-pyrroline-5-carboxylate dehydrogenase: putA.
  (S)-1-Pyrroline-5-carboxylate => L-Glutamate. (S)-1-Pyrroline-5-carboxylate + NAD+ + 2 H2O <=> L-Glutamate + NADH + H+ (R00707, EC 1.2.1.88). Catalysed by RHH-type transcriptional regulator, proline utilization regulon repressor / proline dehydrogenase / delta 1-pyrroline-5-carboxylate dehydrogenase: putA.
  L-1-Pyrroline-3-hydroxy-5-carboxylate => Hydroxyproline. Hydroxyproline + NAD+ <=> L-1-Pyrroline-3-hydroxy-5-carboxylate + NADH + H+ (R03291, EC 1.5.1.2). Catalysed by pyrroline-5-carboxylate reductase: proC.
  L-1-Pyrroline-3-hydroxy-5-carboxylate => Hydroxyproline. Hydroxyproline + NADP+ <=> L-1-Pyrroline-3-hydroxy-5-carboxylate + NADPH + H+ (R03293, EC 1.5.1.2). Catalysed by pyrroline-5-carboxylate reductase: proC.
  L-4-Hydroxyglutamate semialdehyde => L-erythro-4-Hydroxyglutamate. L-erythro-4-Hydroxyglutamate + NADH + H+ <=> L-4-Hydroxyglutamate semialdehyde + NAD+ + H2O (R05051, EC 1.2.1.88). Catalysed by RHH-type transcriptional regulator, proline utilization regulon repressor / proline dehydrogenase / delta 1-pyrroline-5-carboxylate dehydrogenase: putA.
  L-1-Pyrroline-3-hydroxy-5-carboxylate => L-erythro-4-Hydroxyglutamate. L-1-Pyrroline-3-hydroxy-5-carboxylate + NAD+ + 2 H2O <=> L-erythro-4-Hydroxyglutamate + NADH + H+ (R04444, EC 1.2.1.88). Catalysed by RHH-type transcriptional regulator, proline utilization regulon repressor / proline dehydrogenase / delta 1-pyrroline-5-carboxylate dehydrogenase: putA.
  L-1-Pyrroline-3-hydroxy-5-carboxylate => L-erythro-4-Hydroxyglutamate. L-1-Pyrroline-3-hydroxy-5-carboxylate + NADP+ + 2 H2O <=> L-erythro-4-Hydroxyglutamate + NADPH + H+ (R04445, EC 1.2.1.88). Catalysed by RHH-type transcriptional regulator, proline utilization regulon repressor / proline dehydrogenase / delta 1-pyrroline-5-carboxylate dehydrogenase: putA.

[Modules complete in this genome]
  Proline biosynthesis, glutamate => proline (M00015)
  Proline degradation, proline => glutamate (M00970)
